Multi-process regulation > pyrophosphate homeostasis
Carica papaya, MapMan bin assignment (PLAZA 5.0)

Identifier: 27.6
Parent bin: Multi-process regulation
Child terms with annotated genes: Multi-process regulation > pyrophosphate homeostasis > cytosolic pyrophosphatase (3); Multi-process regulation > pyrophosphate homeostasis > plastidial pyrophosphatase (1); Multi-process regulation > pyrophosphate homeostasis > proton-translocating pyrophosphatase (VHP1) (2)

Multi-process regulation > pyrophosphate homeostasis > cytosolic pyrophosphatase (3):
- Cpa.g.sc188.19
- Cpa.g.sc57.76
- Cpa.g.sc6.142

Multi-process regulation > pyrophosphate homeostasis > plastidial pyrophosphatase (1):
Cpa.g.sc20.58

Multi-process regulation > pyrophosphate homeostasis > proton-translocating pyrophosphatase (VHP1) (2):
- Cpa.g.sc277.11
- Cpa.g.sc10.152
